# Pinene, camphor and geraniol degradation - Neisseria animaloris
KEGG pathway nani00907
Organism: Neisseria animaloris (Prokaryotes > Bacteria > Betaproteobacteria > Neisseria)
The steps and any description are KEGG's general ones. This genome's genes are matched to them by orthology.
Class: Metabolism > Metabolism of terpenoids and polyketides

Reactions
Geraniol => Geranial. Geraniol + NADP+ <=> Geranial + NADPH + H+ (R03581, EC 1.1.1.183). Catalysed by alcohol/geraniol dehydrogenase (NADP+): adhA_2 (NCTC12227_00525).
Nerol => cis-Citral. Nerol + NADP+ <=> cis-Citral + NADPH + H+ (R08083, EC 1.1.1.183). Catalysed by alcohol/geraniol dehydrogenase (NADP+): adhA_2.
